L-homoserine biosynthesis

Organism: Zea mays Oh7B
Source: MaizeGDB_E2P2_Oh7B E2P2 pathway table (computationally predicted pathway/genome database)

Identifier: HOMOSERSYN-PWY
Pathway class: Other Amino Acid Biosynthesis
Linked pathways: L-homoserine -> L-methionine biosynthesis I -> L-threonine biosynthesis; L-homoserine -> L-threonine biosynthesis -> L-methionine biosynthesis I; L-aspartate -> L-aspartate biosynthesis
Evidence in the reference record: experimental

Summary (from the reference record of this pathway):
General Background: The amino-acid L-aspartate is central to the synthesis of several other amino-acids (see superpathway of lysine, threonine and methionine biosynthesis II), amongst those are L-threonine and L-methionine. Both of these compounds are synthesized from L-homoserine via O-phospho-L-homoserine. The pathway presented here shows the conversion of L-aspartate into O-phospho-L-homoserine. Although this pathway is composed of three catalytic steps, in bacteria and plant, the first (EC 2.7.2.4) and third (EC 1.1.1.3) of these steps are catalyzed by a multifunctional enzyme [PMID 16216875].

Reaction steps:
1. L-aspartate + ATP => L-aspartyl-4-phosphate + ADP (EC 2.7.2.4; ASPARTATEKIN-RXN)
   enzyme: aspartate kinase, encoded by Zm00038ab066310, Zm00038ab097100, Zm00038ab099880, Zm00038ab145320, Zm00038ab179880, Zm00038ab179890, Zm00038ab179900, Zm00038ab200880, Zm00038ab214390, Zm00038ab271870, Zm00038ab316130, Zm00038ab426080, Zm00038ab430970
2. L-aspartyl-4-phosphate + NADPH + H+ <=> L-aspartate 4-semialdehyde + phosphate + NADP+ (EC 1.2.1.11; ASPARTATE-SEMIALDEHYDE-DEHYDROGENASE-RXN)
   enzyme: aspartate-semialdehyde dehydrogenase, encoded by Zm00038ab218060
3. L-aspartate 4-semialdehyde + NAD(P)H + H+ => L-homoserine + NAD(P)+ (EC 1.1.1.3; HOMOSERDEHYDROG-RXN)
   enzyme: homoserine dehydrogenase, encoded by Zm00038ab099880, Zm00038ab179880, Zm00038ab179890, Zm00038ab179900, Zm00038ab316130, Zm00038ab380760

Genes (15): Zm00038ab066310, Zm00038ab097100, Zm00038ab099880, Zm00038ab145320, Zm00038ab179880, Zm00038ab179890, Zm00038ab179900, Zm00038ab200880, Zm00038ab214390, Zm00038ab271870, Zm00038ab316130, Zm00038ab426080, Zm00038ab430970, Zm00038ab218060, Zm00038ab380760
